5-phospho-alpha-D-ribose 1-diphosphate biosynthesis in Trichuris trichiura

Class: Metabolic intermediate biosynthesis. Proteins placed by automatic annotation (unreviewed entries).

Other members. Genes: TTRE_0000163401 (A0A077Z3R4)
